Organism: Brumimicrobium glaciale. Proteins placed by automatic annotation (unreviewed entries).

Member: D-alanine--D-alanine ligase (EC 6.3.2.4). Genes: ddl (ERX46_01770, A0A4Q4KQS4)
  2 D-alanine + ATP = D-alanyl-D-alanine + ADP + phosphate + H(+) [RHEA:11224]
Member: UDP-N-acetylmuramate dehydrogenase (EC 1.3.1.98). Genes: murB (ERX46_05650, A0A4Q4KQL5)
  UDP-N-acetyl-alpha-D-muramate + NADP(+) = UDP-N-acetyl-3-O-(1-carboxyvinyl)-alpha-D-glucosamine + NADPH + H(+) [RHEA:12248]
Member: glutamate racemase (EC 5.1.1.3). Genes: murI (ERX46_06730, A0A4Q4KR44)
  L-glutamate = D-glutamate [RHEA:12813]
Member: UDP-N-acetylmuramoyl-L-alanine--D-glutamate ligase (EC 6.3.2.9). Genes: murD (ERX46_14220, A0A4Q4KKT4)
  UDP-N-acetyl-alpha-D-muramoyl-L-alanine + D-glutamate + ATP = UDP-N-acetyl-alpha-D-muramoyl-L-alanyl-D-glutamate + ADP + phosphate + H(+) [RHEA:16429]
Member: UDP-N-acetylglucosamine 1-carboxyvinyltransferase (EC 2.5.1.7). Genes: murA (ERX46_12495, A0A4Q4KJ65)
  phosphoenolpyruvate + UDP-N-acetyl-alpha-D-glucosamine = UDP-N-acetyl-3-O-(1-carboxyvinyl)-alpha-D-glucosamine + phosphate [RHEA:18681]
Member: UDP-N-acetylmuramate--L-alanine ligase (EC 6.3.2.8). Genes: murC (ERX46_14240, A0A4Q4KGT0)
  UDP-N-acetyl-alpha-D-muramate + L-alanine + ATP = UDP-N-acetyl-alpha-D-muramoyl-L-alanine + ADP + phosphate + H(+) [RHEA:23372]
Member: UDP-N-acetylmuramoyl-L-alanyl-D-glutamate--2,6-diaminopimelate ligase (EC 6.3.2.13). Genes: murE (ERX46_14210, A0A4Q4KIE7)
  UDP-N-acetyl-alpha-D-muramoyl-L-alanyl-D-glutamate + meso-2,6-diaminopimelate + ATP = UDP-N-acetyl-alpha-D-muramoyl-L-alanyl-gamma-D-glutamyl-meso-2,6-diaminopimelate + ADP + phosphate + H(+) [RHEA:23676]
Member: UDP-N-acetylmuramoyl-tripeptide--D-alanyl-D-alanine ligase (EC 6.3.2.10). Genes: murF (ERX46_12435, A0A4Q4KIW8)
  D-alanyl-D-alanine + UDP-N-acetyl-alpha-D-muramoyl-L-alanyl-gamma-D-glutamyl-meso-2,6-diaminopimelate + ATP = UDP-N-acetyl-alpha-D-muramoyl-L-alanyl-gamma-D-glutamyl-meso-2,6-diaminopimeloyl-D-alanyl-D-alanine + ADP + phosphate + H(+) [RHEA:28374]
Member: phospho-N-acetylmuramoyl-pentapeptide-transferase (EC 2.7.8.13). Genes: mraY (ERX46_14215, A0A4Q4KHV1)
  UDP-N-acetyl-alpha-D-muramoyl-L-alanyl-gamma-D-glutamyl-meso-2,6-diaminopimeloyl-D-alanyl-D-alanine + di-trans,octa-cis-undecaprenyl phosphate = di-trans,octa-cis-undecaprenyl diphospho-N-acetyl-alpha-D-muramoyl-L-alanyl-D-glutamyl-meso-2,6-diaminopimeloyl-D-alanyl-D-alanine + UMP [RHEA:28386]
Member: undecaprenyldiphospho-muramoylpentapeptide beta-N-acetylglucosaminyltransferase (EC 2.4.1.227). Genes: murG (ERX46_14235, A0A4Q4KGY7)
  di-trans,octa-cis-undecaprenyl diphospho-N-acetyl-alpha-D-muramoyl-L-alanyl-D-glutamyl-meso-2,6-diaminopimeloyl-D-alanyl-D-alanine + UDP-N-acetyl-alpha-D-glucosamine = di-trans,octa-cis-undecaprenyl diphospho-[N-acetyl-alpha-D-glucosaminyl-(1->4)]-N-acetyl-alpha-D-muramoyl-L-alanyl-D-glutamyl-meso-2,6-diaminopimeloyl-D-alanyl-D-alanine + UDP + H(+) [RHEA:31227]
Other members. Genes: ERX46_10245 (A0A4Q4KJF2), ERX46_08510 (A0A4Q4KLQ6), ERX46_05245 (A0A4Q4KMZ9), ERX46_02005 (A0A4Q4KS67)

Pathway: peptidoglycan biosynthesis (cell wall biogenesis) in Brumimicrobium glaciale.
